Lipopolysaccharide biosynthesis in Parabacteroides johnsonii CL02T12C29
Subsystem of AGORA2 Parabacteroides johnsonii CL02T12C29, a genome-scale metabolic model of Parabacteroides johnsonii CL02T12C29, version 2.01. It holds 30 reactions and 20 genes.
Reactions are grouped by the subsystem they have in other AGORA2 strains.

- D-Arabinose 5-phosphate + H2O + Phosphoenolpyruvate <=> 3-Deoxy-D-manno-octulosonate 8-phosphate + phosphate in the cytoplasm. 3-deoxy-D-manno-octulosonic-acid 8-phosphate synthease, reversible (EC 2.5.1.55), encoded by HMPREF1077_RS05335. MetaNetX MNXR3176.
- H2O + 3-Deoxy-D-manno-octulosonate 8-phosphate => 3-Deoxy-D-manno-2-octulosonate + phosphate in the cytoplasm. 3-deoxy-manno-octulosonate-8-phosphatase (EC 3.1.3.45), encoded by WP_008158604.1 or HMPREF1077_RS18205. MetaNetX MNXR3175.
- CTP + 3-Deoxy-D-manno-2-octulosonate => CMP-3-deoxy-D-manno-octulosonate + Diphosphate in the cytoplasm. 3-deoxy-manno-octulosonate cytidylyltransferase (EC 2.7.7.38), encoded by HMPREF1077_RS05195 or WP_008155288.1 or WP_008155429.1 or HMPREF1077_RS05765. MetaNetX MNXR69298.
- CMP-3-deoxy-D-manno-octulosonate + KDO-lipid IV(A) <=> CMP + H+ + KDO(2)-lipid IV(A) in the cytoplasm. 3-deoxy-D-manno-octulosonic acid transferase (EC 2.4.99.13), no gene assigned. MetaNetX MNXR3620.
- Dodecanoyl-ACP (n-C12:0ACP) + KDO(2)-lipid IV(A) => acyl carrier protein + KDO(2)-lipid IV(A) with laurate in the cytoplasm. Endotoxin Synthesis (lauroyl transferase) (EC 2.3.1.-), encoded by HMPREF1077_RS02460. MetaNetX MNXR37169.
- KDO(2)-lipid IV(A) with laurate + Myristoyl-ACP (n-C14:0ACP) => acyl carrier protein + KDO(2)-lipid (A) in the cytoplasm. Endotoxin Synthesis (myristoyl transferase) (EC 2.3.1.-), no gene assigned. MetaNetX MNXR26675.
- ADP-L-glycero-D-manno-heptose + KDO(2)-lipid (A) => ADP + H+ + heptosyl-kdo2-lipidA in the cytoplasm. heptosyltransferase I (LPS core synthesis) (EC 2.4.1.-), no gene assigned. MetaNetX MNXR2941.
- ADP-L-glycero-D-manno-heptose + heptosyl-kdo2-lipidA => ADP + H+ + heptosyl-heptosyl-kdo2-lipidA in the cytoplasm. heptosyltransferase II (LPS core synthesis) (EC 2.4.1.-), no gene assigned. MetaNetX MNXR2942.
- ATP + heptosyl-heptosyl-kdo2-lipidA => ADP + H+ + phospho-heptosyl-heptosyl-kdo2-lipidA in the cytoplasm. LPS heptose kinase I (LPS core synthesis) (EC 2.7.1.166), no gene assigned. MetaNetX MNXR69227.
- ADP-L-glycero-D-manno-heptose + phospho-heptosyl-heptosyl-kdo2-lipidA => ADP + H+ + heptosyl-phospho-heptosyl-heptosyl-kdo2-lipidA in the cytoplasm. heptosyltransferase III (LPS core synthesis) (EC 2.4.1.-), no gene assigned. MetaNetX MNXR83108.
- ATP + heptosyl-phospho-heptosyl-heptosyl-kdo2-lipidA => ADP + H+ + phospho-heptosyl-phospho-heptosyl-heptosyl-kdo2-lipidA in the cytoplasm. LPS heptose kinase II (LPS core synthesis) (EC 2.7.1.167), no gene assigned. MetaNetX MNXR69228.
- CMP-3-deoxy-D-manno-octulosonate + phospho-heptosyl-phospho-heptosyl-heptosyl-kdo2-lipidA => CMP + H+ + kdo-phospho-heptosyl-phospho-heptosyl-heptosyl-kdo2-lipidA in the cytoplasm. 3-deoxy-D-manno-octulosonic acid transferase III (LPS core biosynthesis) (EC 2.4.99.12), no gene assigned. MetaNetX MNXR69478.
- dTDP-L-rhamnose + kdo-phospho-heptosyl-phospho-heptosyl-heptosyl-kdo2-lipidA => dTDP + H+ + inner core oligosaccharide lipid A (E coli) in the cytoplasm. rhamnosyltransferase I (LPS core biosynthesis) (EC 2.4.1.-), no gene assigned. MetaNetX MNXR94267.
- inner core oligosaccharide lipid A (E coli) + UDPglucose => glucosyl-inner core oligosaccharide lipid A + H+ + UDP in the cytoplasm. glucosyltransferase I (LPS core synthesis) (EC 2.4.1.-), no gene assigned. MetaNetX MNXR94192.
- glucosyl-inner core oligosaccharide lipid A + UDPglucose => galactosyl-glucosyl-inner core oligosaccharide lipid A + H+ + UDP in the cytoplasm. galactosyltransferase I (LPS core synthesis) (EC 2.4.1.-), no gene assigned. MetaNetX MNXR69104.
- galactosyl-glucosyl-inner core oligosaccharide lipid A + UDPglucose => glucosyl-galactosyl-glucosyl-inner core oligosaccharide lipid A + H+ + UDP in the cytoplasm. glucosyltransferase II (LPS core synthesis) (EC 2.4.1.-), no gene assigned. MetaNetX MNXR69158.
- glucosyl-galactosyl-glucosyl-inner core oligosaccharide lipid A + UDPglucose => glucosyl-glucosyl-galactosyl-glucosyl-inner core oligosaccharide lipid A + H+ + UDP in the cytoplasm. glucosyltransferase III (LPS core synthesis) (EC 2.4.1.-), no gene assigned. MetaNetX MNXR69159.
- ADP-L-glycero-D-manno-heptose + glucosyl-glucosyl-galactosyl-glucosyl-inner core oligosaccharide lipid A => ADP + core oligosaccharide lipid A + H+ in the cytoplasm. heptosyltransferase IV (LPS core synthesis) (EC 2.4.1.56), no gene assigned. MetaNetX MNXR83109.
- CMP-3-deoxy-D-manno-octulosonate + 2,3,23-Tetrakis(beta-hydroxymyristoyl)-D-glucosaminyl-1,6-beta-D-glucosamine 1,4-bisphosphate => CMP + H+ + KDO-lipid IV(A) in the cytoplasm. 3-deoxy-D-manno-octulosonic acid transferase (EC 2.4.99.12), no gene assigned. MetaNetX MNXR3619.
- Sedoheptulose 7-phosphate <=> D-Glycero-D-manno-heptose 7-phosphate in the cytoplasm. sedoheptulose 7-phosphate isomerase (reversible) (EC 5.3.1.-), no gene assigned. MetaNetX MNXR19002.
- ATP + D-Glycero-D-manno-heptose 7-phosphate => ADP + D-Glycero-D-manno-heptose 1,7-bisphosphate + H+ in the cytoplasm. D-glycero-D-manno-heptose 7-phosphate kinase (EC 2.7.1.167, 2.7.7.70), no gene assigned. MetaNetX MNXR58824.
- D-Glycero-D-manno-heptose 1,7-bisphosphate + H2O => D-Glycero-D-manno-heptose 1-phosphate + phosphate in the cytoplasm. D-glycero-D-manno-heptose 1,7-bisphosphate phosphatase (EC 3.1.3.82, 3.1.3.83), no gene assigned. MetaNetX MNXR2786.
- ATP + D-Glycero-D-manno-heptose 1-phosphate + H+ => ADP-D-glycero-D-manno-heptose + Diphosphate in the cytoplasm. D-glycero-D-manno-hepose 1-phosphate adenyltransferase (EC 2.7.1.167, 2.7.7.70), no gene assigned. MetaNetX MNXR74523.
- ADP-D-glycero-D-manno-heptose => ADP-L-glycero-D-manno-heptose in the cytoplasm. ADP-D-glycero-D-manno-heptose epimerase (EC 5.1.3.20), no gene assigned. MetaNetX MNXR74422.
- dTDP-4-dehydro-6-deoxy-L-mannose(2-) + H+ + NADPH <=> dTDP-L-rhamnose + NADP+ in the cytoplasm. dTDP-4-dehydrorhamnose reductase, reversible (EC 1.1.1.133), encoded by HMPREF1077_RS10710 or HMPREF1077_RS09195 or HMPREF1077_RS15535 or HMPREF1077_RS15535 or HMPREF1077_RS09195 or HMPREF1077_RS10710. MetaNetX MNXR69950.
- H2O + UDP-3-O-(3-hydroxytetradecanoyl)-N-acetylglucosamine => Acetate + UDP-3-O-(3-hydroxytetradecanoyl)-D-glucosamine in the cytoplasm. UDP-3-O-acetylglucosamine deacetylase (EC 3.5.1.108), encoded by WP_008156469.1 or HMPREF1077_RS09455 or WP_005646299.1. MetaNetX MNXR56025.
- (R)-3-Hydroxytetradecanoyl-[acyl-carrier protein] + UDP-3-O-(3-hydroxytetradecanoyl)-D-glucosamine => acyl carrier protein + H+ + UDP-2,3-bis(3-hydroxytetradecanoyl)glucosamine in the cytoplasm. UDP-3-O-(3-hydroxymyristoyl)glucosamine acyltransferase (EC 2.3.1.191), encoded by HMPREF1077_RS02915. MetaNetX MNXR38093.
- 2,3-Bis(3-hydroxytetradecanoyl)-beta-D-glucosaminyl 1-phosphate + UDP-2,3-bis(3-hydroxytetradecanoyl)glucosamine => H+ + Lipid A Disaccharide + UDP in the cytoplasm. Lipid A disaccaride synthase (EC 2.4.1.182), encoded by HMPREF1077_RS09950 or WP_008156611.1. MetaNetX MNXR55674.
- ATP + Lipid A Disaccharide => ADP + H+ + 2,3,23-Tetrakis(beta-hydroxymyristoyl)-D-glucosaminyl-1,6-beta-D-glucosamine 1,4-bisphosphate in the cytoplasm. Tetraacyldisaccharide 4kinase (EC 2.7.1.130), encoded by HMPREF1077_RS12000 or WP_008157012.1. MetaNetX MNXR5010.
- H2O + UDP-2,3-bis(3-hydroxytetradecanoyl)glucosamine => 2 H+ + 2,3-Bis(3-hydroxytetradecanoyl)-beta-D-glucosaminyl 1-phosphate + UMP in the cytoplasm. UDP-sugar hydrolase (EC 3.6.1.45), encoded by HMPREF1077_RS09570. MetaNetX MNXR5314.

Genes: HMPREF1077_RS02460, HMPREF1077_RS05195, WP_008155288.1, WP_008155429.1, HMPREF1077_RS05765, WP_008158604.1, HMPREF1077_RS18205, HMPREF1077_RS05335, HMPREF1077_RS09950, WP_008156611.1, HMPREF1077_RS10710, HMPREF1077_RS09195, HMPREF1077_RS15535, HMPREF1077_RS12000, WP_008157012.1, HMPREF1077_RS02915, WP_008156469.1, HMPREF1077_RS09455, WP_005646299.1, HMPREF1077_RS09570